L-valine biosynthesis in Moorena bouillonii PNG

Class: Amino-acid biosynthesis. Proteins placed by automatic annotation (unreviewed entries).

Sub-pathway: L-valine from pyruvate
Step 1 of 4: acetolactate synthase (EC 2.2.1.6). Genes: BJP37_18185 (A0A1U7N409), BJP37_25345 (A0A1U7NC25)
  2 pyruvate + H(+) = (2S)-2-acetolactate + CO2 [RHEA:25249]
Step 2 of 4: ketol-acid reductoisomerase (NADP(+)) (EC 1.1.1.86); ketol-acid reductoisomerase [NAD(P)(+)] (EC 1.1.1.383). Genes: ilvC (BJP37_08030, A0A1U7NB60)
  (2R)-2,3-dihydroxy-3-methylbutanoate + NADP(+) = (2S)-2-acetolactate + NADPH + H(+) [RHEA:22068]
  (2R,3R)-2,3-dihydroxy-3-methylpentanoate + NADP(+) = (S)-2-ethyl-2-hydroxy-3-oxobutanoate + NADPH + H(+) [RHEA:13493]
Step 3 of 4: dihydroxy-acid dehydratase (EC 4.2.1.9). Genes: ilvD (BJP37_06205, A0A1U7MYD7)
  (2R,3R)-2,3-dihydroxy-3-methylpentanoate = (S)-3-methyl-2-oxopentanoate + H2O [RHEA:27694]
  (2R)-2,3-dihydroxy-3-methylbutanoate = 3-methyl-2-oxobutanoate + H2O [RHEA:24809]
Step 4 of 4: branched-chain-amino-acid transaminase (EC 2.6.1.42). Genes: ilvE (BJP37_07330, A0A1U7MYV3)
  L-isoleucine + 2-oxoglutarate = (S)-3-methyl-2-oxopentanoate + L-glutamate [RHEA:24801]
  L-leucine + 2-oxoglutarate = 4-methyl-2-oxopentanoate + L-glutamate [RHEA:18321]
  L-valine + 2-oxoglutarate = 3-methyl-2-oxobutanoate + L-glutamate [RHEA:24813]
